One subsystem of EMBL GEMs Rhodopirellula baltica SH 1, a genome-scale metabolic model of Rhodopirellula baltica SH 1: 31 reactions and 27 genes.
The model file names no subsystems; reactions are grouped by the subsystem or pathway that their identifiers have in BiGG, VMH, KEGG or MetaCyc, so a group may be only a fragment of its pathway.

1. Acetylornithine deacetylase, EC 3.5.1.16
   N2-Acetyl-L-ornithine + H2O → Acetate + Ornithine  (cytosol)
   Genes: NP_868718.1

2. Ornithine carbamoyltransferase, EC 2.1.3.3
   Carbamoyl phosphate + Ornithine ⇌ L-Citrulline + H+ + Phosphate  (cytosol)
   Genes: NP_867004.1

3. Argininosuccinate synthase, EC 6.3.4.5
   L-Aspartate + ATP + L-Citrulline → AMP + N(omega)-(L-Arginino)succinate + H+ + Diphosphate  (cytosol)
   Genes: NP_868287.1

4. Argininosuccinate lyase, EC 4.3.2.1
   N(omega)-(L-Arginino)succinate ⇌ L-Arginine + Fumarate  (cytosol)
   Genes: NP_869639.1

5. Arginine decarboxylase, EC 4.1.1.19
   L-Arginine + H+ → Agmatine + CO2  (cytosol)
   Genes: NP_865678.1 or NP_866065.1

6. Ornithine Decarboxylase, EC 4.1.1.17
   H+ + Ornithine → CO2 + Putrescine  (cytosol)
   Genes: NP_868377.1

7. Putrescine Transaminase, EC 2.6.1.82
   2-Oxoglutarate + Putrescine → 4-Aminobutanal + L-Glutamate  (cytosol)

8. Aminobutyraldehyde dehydrogenase, EC 1.2.1.3
   4-Aminobutanal + H2O + NAD+ → 4-Aminobutanoate + 2 H+ + NADH  (cytosol)
   Genes: NP_869285.1

9. 4-aminobutyrate transaminase, EC 2.6.1.19
   4-Aminobutanoate + 2-Oxoglutarate → L-Glutamate + Succinic semialdehyde  (cytosol)
   Genes: NP_867486.1

10. N-acetylglutamate synthase, EC 2.3.1.1
   Acetyl-CoA + L-Glutamate → N-Acetyl-L-glutamate + CoA + H+  (cytosol)
   Genes: NP_865398.1 or NP_868422.1

11. Acetylglutamate kinase, EC 2.7.2.8
   N-Acetyl-L-glutamate + ATP → N-Acetyl-L-glutamyl 5-phosphate + ADP  (cytosol)
   Genes: NP_867002.1

12. N-acetyl-g-glutamyl-phosphate reductase, EC 1.2.1.38
   N-Acetyl-L-glutamate 5-semialdehyde + NADP+ + Phosphate ⇌ N-Acetyl-L-glutamyl 5-phosphate + H+ + NADPH  (cytosol)
   Genes: NP_865024.1

13. Acetylornithine transaminase, EC 2.6.1.11
   N2-Acetyl-L-ornithine + 2-Oxoglutarate ⇌ N-Acetyl-L-glutamate 5-semialdehyde + L-Glutamate  (cytosol)
   Genes: NP_868468.1

14. N-acetylornithine deacetylase
   N-Acetyl-L-glutamate 5-semialdehyde + H2O → Acetate + L-Glutamate 5-semialdehyde  (cytosol)
   Genes: NP_868718.1

15. L-glutamate 5-semialdehyde dehydratase (spontaneous)
   L-Glutamate 5-semialdehyde → 1-Pyrroline-5-carboxylate + H+ + H2O  (cytosol)
   Genes: none (spontaneous)

16. 1-pyrroline-5-carboxylate dehydrogenase, EC 1.5.1.12
   1-Pyrroline-5-carboxylate + 2 H2O + NAD+ → L-Glutamate + H+ + NADH  (cytosol)
   Genes: NP_868270.1 or NP_868633.1

17. Glutamate 5-kinase, EC 2.7.2.11
   ATP + L-Glutamate → ADP + L-Glutamate 5-phosphate  (cytosol)
   Genes: NP_870275.1

18. Glutamate-5-semialdehyde dehydrogenase, EC 1.2.1.41
   L-Glutamate 5-phosphate + H+ + NADPH → L-Glutamate 5-semialdehyde + NADP+ + Phosphate  (cytosol)
   Genes: NP_867766.1

19. Glutamate 5 semialdehyde dehydrogenase, EC 1.2.1.41
   L-Glutamate 5-phosphate + H+ + NADH → L-Glutamate 5-semialdehyde + NAD+ + Phosphate  (cytosol)
   Genes: NP_867766.1

20. Pyrroline-5-carboxylate reductase, EC 1.5.1.2
   1-Pyrroline-5-carboxylate + 2 H+ + NADPH → NADP+ + L-Proline  (cytosol)
   Genes: NP_865784.1

21. Proline dehydrogenase, EC 1.5.99.8
   FAD + L-Proline → 1-Pyrroline-5-carboxylate + FADH2 + H+  (cytosol)
   Genes: NP_868270.1 or NP_868633.1

22. Pyrroline-5-carboxylate reductase(nadh), EC 1.5.99.8
   1-Pyrroline-5-carboxylate + 2 H+ + NADH → NAD+ + L-Proline  (cytosol)
   Genes: NP_865784.1

23. Succinate-semialdehyde dehydrogenase (NAD), EC 1.2.1.24
   H2O + NAD+ + Succinic semialdehyde → 2 H+ + NADH + Succinate  (cytosol)
   Genes: NP_869714.1 or NP_870888.1

24. Succinate-semialdehyde dehydrogenase (NADP), EC 1.2.1.79
   H2O + NADP+ + Succinic semialdehyde → 2 H+ + NADPH + Succinate  (cytosol)
   Genes: NP_869714.1

25. Spermidine synthase, EC 2.5.1.16
   S-Adenosylmethioninamine + Putrescine → 5-Methylthioadenosine + H+ + Spermidine  (cytosol)
   Genes: NP_864750.1

26. 5  methylthioadenosine phosphorylase, EC 2.4.2.28
   5-Methylthioadenosine + Phosphate → Adenine + 5-Methylthio-5-deoxy-D-ribose 1-phosphate  (cytosol)

27. 5-methylthioribose-1-phosphate isomerase, EC 5.3.1.23
   5-Methylthio-5-deoxy-D-ribose 1-phosphate ⇌ 5-Methylthio-5-deoxy-D-ribulose 1-phosphate  (cytosol)
   Genes: NP_869336.1

28. 5-Methylthio-5-deoxy-D-ribulose 1-phosphate dehydratase, EC 4.2.1.109
   5-Methylthio-5-deoxy-D-ribulose 1-phosphate → H2O + 2,3-diketo-5-methylthio-1-phosphopentane  (cytosol)

29. 2,3-diketo-5-methylthio-1-phosphopentane degradation reaction
   H2O + O2 + 2,3-diketo-5-methylthio-1-phosphopentane → Formate + 2 H+ + Phosphate + 2-keto-4-methylthiobutyrate  (cytosol)

30. Adenosylmethionine decarboxylase, EC 4.1.1.50
   S-Adenosyl-L-methionine + H+ → S-Adenosylmethioninamine + CO2  (cytosol)
   Genes: NP_865378.1

31. Carbamoyl-phosphate synthase (glutamine-hydrolysing), EC 6.3.5.5
   2 ATP + L-Glutamine + H2O + Bicarbonate → 2 ADP + Carbamoyl phosphate + L-Glutamate + 2 H+ + Phosphate  (cytosol)
   Genes: NP_870325.1 or (NP_866552.1 and NP_870325.1) or (NP_866552.1 and NP_870619.1)

Genes: NP_867486.1, NP_869285.1, NP_867002.1, NP_865398.1, NP_868422.1, NP_868718.1, NP_868468.1, NP_865378.1, NP_865024.1, NP_865678.1, NP_866065.1, NP_869639.1, NP_868287.1, NP_870325.1, NP_866552.1, NP_870619.1, NP_867766.1, NP_870275.1, NP_869336.1, NP_867004.1, NP_868377.1, NP_868270.1, NP_868633.1, NP_865784.1, NP_864750.1, NP_869714.1, NP_870888.1

Subsystem: Arginine and proline metabolism